Cofactor and Prosthetic Group Biosynthesis in Microbulbifer donghaiensis CGMCC 1 7063
Subsystem of EMBL GEMs Microbulbifer donghaiensis CGMCC 1 7063, a genome-scale metabolic model of Microbulbifer donghaiensis CGMCC 1 7063. It holds 134 reactions and 128 genes.
The model file names no subsystems; reactions are grouped by the subsystem or pathway that their identifiers have in BiGG, VMH, KEGG or MetaCyc, so a group may be only a fragment of its pathway.

1. 4-amino-4-deoxychorismate synthase (ADCS), EC 2.6.1.85
   Chorismate + L-Glutamine => 4-amino-4-deoxychorismate + L-Glutamate  (cytosol)
   Genes: WP_073270800.1 and WP_073276131.1

2. 4-aminobenzoate synthase (ADCL), EC 4.1.3.38
   4-amino-4-deoxychorismate => 4-Aminobenzoate + H+ + Pyruvate  (cytosol)
   Genes: WP_073270841.1 or WP_073274425.1

3. Dihydropteroate synthase (DHPS2), EC 2.5.1.15
   4-Aminobenzoate + 6-hydroxymethyl-dihydropterin pyrophosphate => Dihydropteroate + Diphosphate  (cytosol)
   Genes: WP_073273020.1

4. Dihydrofolate synthase (DHFS), EC 6.3.2.17
   ATP + Dihydropteroate + L-Glutamate => ADP + 7,8-Dihydrofolate + H+ + Phosphate  (cytosol)
   Genes: WP_073271993.1

5. Dihydrofolate reductase (DHFR), EC 1.5.1.3
   7,8-Dihydrofolate + H+ + Nicotinamide adenine dinucleotide phosphate - reduced <=> Nicotinamide adenine dinucleotide phosphate + 5,6,7,8-Tetrahydrofolate  (cytosol)
   Genes: WP_073276245.1

6. 1-deoxy-D-xylulose 5-phosphate synthase (DXPS), EC 2.2.1.7
   Glyceraldehyde 3-phosphate + H+ + Pyruvate => CO2 + 1-deoxy-D-xylulose 5-phosphate  (cytosol)
   Genes: WP_073273253.1

7. 1-deoxy-D-xylulose reductoisomerase (DXPRIi), EC 1.1.1.267
   1-deoxy-D-xylulose 5-phosphate + H+ + Nicotinamide adenine dinucleotide phosphate - reduced => 2-C-methyl-D-erythritol 4-phosphate + Nicotinamide adenine dinucleotide phosphate  (cytosol)
   Genes: WP_073271678.1

8. 2-C-methyl-D-erythritol 4-phosphate cytidylyltransferase (MEPCT), EC 2.7.7.60
   2-C-methyl-D-erythritol 4-phosphate + CTP + H+ => 4-(cytidine 5'-diphospho)-2-C-methyl-D-erythritol + Diphosphate  (cytosol)
   Genes: WP_084536142.1

9. 4-(cytidine 5'-diphospho)-2-C-methyl-D-erythritol kinase (CDPMEK), EC 2.7.1.148
   4-(cytidine 5'-diphospho)-2-C-methyl-D-erythritol + ATP => 2-phospho-4-(cytidine 5'-diphospho)-2-C-methyl-D-erythritol + ADP + H+  (cytosol)
   Genes: WP_073272602.1

10. 2-C-methyl-D-erythritol 2,4-cyclodiphosphate synthase (MECDPS), EC 4.6.1.12
   2-phospho-4-(cytidine 5'-diphospho)-2-C-methyl-D-erythritol => 2-C-methyl-D-erythritol 2,4-cyclodiphosphate + CMP  (cytosol)
   Genes: WP_073276802.1

11. Pyridoxine 5'-phosphate synthase (PDX5PS)
   1-deoxy-D-xylulose 5-phosphate + Nicotinamide adenine dinucleotide + O-Phospho-4-hydroxy-L-threonine => CO2 + H+ + 2 H2O + Nicotinamide adenine dinucleotide - reduced + Pyridoxine 5'-phosphate + Phosphate  (cytosol)
   Genes: WP_073274541.1 and WP_073275611.1

12. Pyridoxine 5'-phosphate oxidase (PDX5POi), EC 1.4.3.5
   O2 + Pyridoxine 5'-phosphate => Hydrogen peroxide + Pyridoxal 5'-phosphate  (cytosol)
   Genes: WP_073271833.1 or WP_073275999.1

13. D-alanine transaminase (ALATA_D2)
   D-Alanine + Pyridoxal 5'-phosphate => Pyridoxamine 5'-phosphate + Pyruvate  (cytosol)
   Genes: WP_073273292.1

14. Pyridoxamine 5'-phosphate oxidase (PYAM5PO), EC 1.4.3.5
   H2O + O2 + Pyridoxamine 5'-phosphate => Hydrogen peroxide + Ammonium + Pyridoxal 5'-phosphate  (cytosol)
   Genes: WP_073271833.1 or WP_073275999.1

15. Alanine transaminase (ALATA_L2)
   L-Alanine + Pyridoxal 5'-phosphate => Pyridoxamine 5'-phosphate + Pyruvate  (cytosol)
   Genes: WP_073273292.1

16. Thiazole phosphate synthesis (THZPSN)
   ATP + L-Cysteine + 1-deoxy-D-xylulose 5-phosphate + L-Tyrosine => 4-Methyl-5-(2-phosphoethyl)-thiazole + L-Alanine + AMP + CO2 + H+ + H2O + Diphosphate + 4-Hydroxy-benzyl alcohol  (cytosol)
   Genes: WP_073273270.1 or WP_073277210.1 or WP_073277212.1

17. Thiamine-phosphate diphosphorylase (TMPPP), EC 2.5.1.3
   2-Methyl-4-amino-5-hydroxymethylpyrimidine diphosphate + 4-Methyl-5-(2-phosphoethyl)-thiazole + H+ => Diphosphate + Thiamin monophosphate  (cytosol)
   Genes: WP_073277214.1

18. Thiamine-phosphate kinase (TMPK), EC 2.7.4.16
   ATP + Thiamin monophosphate => ADP + Thiamine diphosphate  (cytosol)
   Genes: WP_073273270.1 or WP_073273701.1

19. Thiazole phosphate synthesis (THZPSN3)
   ATP + Dehydroglycine + 1-deoxy-D-xylulose 5-phosphate + H+ + IscS with bound sulfur + Nicotinamide adenine dinucleotide phosphate - reduced => 4-Methyl-5-(2-phosphoethyl)-thiazole + AMP + CO2 + 2 H2O + IscS sulfur acceptor protein + Nicotinamide adenine dinucleotide phosphate + Diphosphate  (cytosol)

20. ISC Cysteine desulfuration (ICYSDS)
   L-Cysteine + IscS sulfur acceptor protein => L-Alanine + IscS with bound sulfur  (cytosol)
   Genes: WP_073274976.1

21. ISC [2Fe-2S] regeneration (I2FE2SR)
   [2Fe-1S] desulfurated iron-sulfur cluster + IscS with bound sulfur + IscU scaffold protein => 4 H+ + IscS sulfur acceptor protein + IscU with bound [2Fe-2S] cluster  (cytosol)
   Genes: WP_073274974.1 and WP_073274976.1

22. ISC [2Fe-2S] Synthesis II (I2FE2SS2)
   Flavin adenine dinucleotide reduced + 2 Fe2+ + 2 IscS with bound sulfur + IscU with bound [2Fe-2S] cluster => Flavin adenine dinucleotide oxidized + 6 H+ + 2 IscS sulfur acceptor protein + IscU with two bound [2Fe-2S] clusters  (cytosol)
   Genes: WP_073274974.1 and WP_073274976.1 and WP_073276107.1

23. ISC [4Fe-4S] Reduction (I4FE4SR)
   Flavin adenine dinucleotide reduced + 2 H+ + IscU with two bound [2Fe-2S] clusters => Flavin adenine dinucleotide oxidized + IscU with bound [4Fe-4S] cluster  (cytosol)
   Genes: WP_073274974.1

24. ISC [4Fe-4S] Transfer (I4FE4ST)
   4 H+ + IscU with bound [4Fe-4S] cluster => [4Fe-4S] iron-sulfur cluster + IscU scaffold protein  (cytosol)
   Genes: WP_073274972.1 and WP_073274974.1

25. Iron-sulfur cluster damage (peroxide, spontaneous) (FESD1s)
   2 [4Fe-4S] iron-sulfur cluster + 2 H+ + Hydrogen peroxide => 2 [3Fe-4S] damaged iron-sulfur cluster + 2 Fe3+ + 2 H2O  (cytosol)
   Genes: none (spontaneous)

26. Iron-sulfur cluster repair (FESR)
   [3Fe-4S] damaged iron-sulfur cluster + Fe2+ => [4Fe-4S] iron-sulfur cluster  (cytosol)
   Genes: WP_073272434.1

27. Iron-sulfur cluster damage (nitrous oxide, spontaneous) (FESD2s)
   2 [4Fe-4S] iron-sulfur cluster + 2 H+ + 2 Nitric oxide => 2 [3Fe-4S] damaged iron-sulfur cluster + 2 Fe3+ + H2O + Nitrous oxide  (cytosol)
   Genes: none (spontaneous)

28. Lipoate synthase (LIPOS)
   [4Fe-4S] iron-sulfur cluster + 2 S-Adenosyl-L-methionine + H+ + Nicotinamide adenine dinucleotide + Octanoate (protein bound) => [2Fe-2S] iron-sulfur cluster + 2 5'-Deoxyadenosine + 2 Fe2+ + Lipoate (protein bound) + 2 L-Methionine + Nicotinamide adenine dinucleotide - reduced  (cytosol)
   Genes: WP_073272759.1

29. Biotin synthase (BTS5)
   [2Fe-2S] iron-sulfur cluster + S-Adenosyl-L-methionine + Dethiobiotin => [2Fe-1S] desulfurated iron-sulfur cluster + Biotin + 5'-Deoxyadenosine + H+ + L-Methionine  (cytosol)
   Genes: WP_073275781.1

30. Biotin synthase (BTS3r), EC 2.8.1.6
   Dethiobiotin + 2 Sulfur <=> Biotin + Hydrogen sulfide  (cytosol)

31. 5'-deoxyadenosine nuclosidase (5DOAN)
   5'-Deoxyadenosine + H2O => 5'-deoxyribose + Adenine  (cytosol)

32. Ferrochelatase (FCLT), EC 4.99.1.1
   Fe2+ + Protoporphyrin => 2 H+ + Protoheme  (cytosol)
   Genes: WP_073271489.1

33. Heme O synthase (HEMEOS), EC 2.5.1.-
   Farnesyl diphosphate + H2O + Protoheme => Heme O + Diphosphate  (cytosol)
   Genes: WP_073274157.1

34. Sirohydrochlorin ferrochelatase (SHCHF), EC 4.99.1.4
   Fe2+ + Sirohydrochlorin => 3 H+ + Siroheme  (cytosol)
   Genes: WP_073270739.1

35. ISC [2Fe-2S] Transfer (I2FE2ST)
   4 H+ + IscU with bound [2Fe-2S] cluster => [2Fe-2S] iron-sulfur cluster + IscU scaffold protein  (cytosol)
   Genes: WP_073274972.1 and WP_073274974.1

36. MoaD sulfuration (nadh, assumed) (MOADSUx)
   IscS with bound sulfur + MoaD Protein with bound AMP + Nicotinamide adenine dinucleotide - reduced => AMP + IscS sulfur acceptor protein + MoaD Protein with thiocarboxylate + Nicotinamide adenine dinucleotide  (cytosol)
   Genes: WP_073272889.1 and WP_073274976.1

37. Molybdopterin synthase (MPTS)
   Cyclic pyranopterin monophosphate + Cu2+ + 2 MoaD Protein with thiocarboxylate => 5 H+ + 2 MoaD Protein with carboxylate + Molybdopterin  (cytosol)
   Genes: WP_073272886.1 and WP_073272889.1

38. Molybdopterin synthase sulfurylase (MPTSS)
   ATP + H+ + MoaD Protein with carboxylate => MoaD Protein with bound AMP + Diphosphate  (cytosol)
   Genes: WP_073277021.1

39. Molybdopterin adenylyltransferase (MPTAT), EC 2.7.7.75
   ATP + H+ + Molybdopterin => Adenylated molybdopterin + Diphosphate  (cytosol)
   Genes: WP_073272894.1

40. Bis-molybdenum cofactor synthase (BMOCOS)
   Molybdenum cofactor + Adenylated molybdopterin => AMP + Bis-molybdenum cofactor + Cu2+  (cytosol)
   Genes: WP_073272978.1

41. Bis-molybdopterin guanine dinucleotide synthase (single GDP) (BMOGDS1)
   Bis-molybdenum cofactor + GTP + H+ => Bis-molybdopterin mono-guanine dinucleotide + Diphosphate  (cytosol)
   Genes: WP_084535657.1

42. Bis-molybdopterin guanine dinucleotide synthase (BMOGDS2)
   Bis-molybdopterin mono-guanine dinucleotide + GTP + H+ => Bis-molybdopterin guanine dinucleotide + Diphosphate  (cytosol)
   Genes: WP_084535657.1

43. Molybdenum cofactor synthase (MOCOS)
   2 H+ + Molybdate + Adenylated molybdopterin => AMP + Cu2+ + H2O + Molybdenum cofactor  (cytosol)
   Genes: WP_073272978.1

44. Gamma-glutamylcysteine synthetase (GLUCYS), EC 6.3.2.2
   ATP + L-Cysteine + L-Glutamate => ADP + Gamma-L-Glutamyl-L-cysteine + H+ + Phosphate  (cytosol)
   Genes: WP_073273809.1

45. Glutathione synthetase (GTHS), EC 6.3.2.3
   ATP + Gamma-L-Glutamyl-L-cysteine + Glycine => ADP + Reduced glutathione + H+ + Phosphate  (cytosol)
   Genes: WP_073276045.1

46. Formaldehyde glutathione ligase (spontaneous) (FALGTHLs), EC 4.4.1.22
   Formaldehyde + Reduced glutathione <=> Hydroxymethylglutathione  (cytosol)
   Genes: none (spontaneous)

47. Formaldehyde dehydrogenase (FALDH2), EC 1.1.1, 1.1.1.284
   Hydroxymethylglutathione + Nicotinamide adenine dinucleotide <=> S-Formylglutathione + H+ + Nicotinamide adenine dinucleotide - reduced  (cytosol)
   Genes: WP_073273187.1 or WP_073273969.1

48. S-Formylglutathione hydralase (SFGTHi), EC 3.1.2.12
   S-Formylglutathione + H2O => Formate + Reduced glutathione + H+  (cytosol)
   Genes: WP_073274800.1

49. Glutathione oxidoreductase (GTHOr), EC 1.8.1.7
   Oxidized glutathione + H+ + Nicotinamide adenine dinucleotide phosphate - reduced <=> 2 Reduced glutathione + Nicotinamide adenine dinucleotide phosphate  (cytosol)
   Genes: WP_073277036.1

50. Glutamyl-tRNA synthetase (GLUTRS), EC 6.1.1.24
   ATP + L-Glutamate + TRNA (Glu) => AMP + L-Glutamyl-tRNA(Glu) + Diphosphate  (cytosol)
   Genes: WP_073272831.1 or WP_073275127.1

51. Glutamyl-tRNA reductase (GLUTRR), EC 1.2.1.70
   L-Glutamyl-tRNA(Glu) + H+ + Nicotinamide adenine dinucleotide phosphate - reduced => L-Glutamate 1-semialdehyde + Nicotinamide adenine dinucleotide phosphate + TRNA (Glu)  (cytosol)
   Genes: WP_073272595.1

52. Glutamate-1-semialdehyde aminotransferase (G1SAT), EC 5.4.3.8
   L-Glutamate 1-semialdehyde <=> 5-Amino-4-oxopentanoate  (cytosol)
   Genes: WP_073275560.1

53. Porphobilinogen synthase (PPBNGS), EC 4.2.1.24
   2 5-Amino-4-oxopentanoate => H+ + 2 H2O + Porphobilinogen  (cytosol)
   Genes: WP_073275564.1

54. Hydroxymethylbilane synthase (HMBS), EC 4.3.1.8
   H2O + 4 Porphobilinogen => Hydroxymethylbilane + 4 Ammonium  (cytosol)
   Genes: WP_073276053.1

55. Uroporphyrinogen-III synthase (UPP3S), EC 4.2.1.75
   Hydroxymethylbilane => H2O + Uroporphyrinogen III  (cytosol)
   Genes: WP_073276055.1

56. Uroporphyrinogen methyltransferase (UPP3MT), EC 2.1.1.107
   2 S-Adenosyl-L-methionine + Uroporphyrinogen III => 2 S-Adenosyl-L-homocysteine + Dihydrosirohydrochlorin + H+  (cytosol)
   Genes: WP_073270739.1 or WP_073276057.1

57. Sirohydrochlorin dehydrogenase (NAD) (SHCHD2), EC 1.3.1.76
   Dihydrosirohydrochlorin + Nicotinamide adenine dinucleotide => H+ + Nicotinamide adenine dinucleotide - reduced + Sirohydrochlorin  (cytosol)
   Genes: WP_073270739.1

58. Uroporphyrinogen decarboxylase (uroporphyrinogen III) (UPPDC1), EC 4.1.1.37
   4 H+ + Uroporphyrinogen III => 4 CO2 + Coproporphyrinogen III  (cytosol)
   Genes: WP_073276014.1

59. Coproporphyrinogen oxidase (O2 required) (CPPPGO), EC 1.3.3.3
   Coproporphyrinogen III + 2 H+ + O2 => 2 CO2 + 2 H2O + Protoporphyrinogen IX  (cytosol)
   Genes: WP_073274092.1

60. Protoporphyrinogen oxidase (aerobic) (PPPGO), EC 1.3.3.4
   1.5 O2 + Protoporphyrinogen IX => 3 H2O + Protoporphyrin  (cytosol)
   Genes: WP_073271161.1 or WP_073272591.1 or WP_073275556.1

61. Oxygen Independent coproporphyrinogen-III oxidase (CPPPGO2), EC 1.3.99.22
   2 S-Adenosyl-L-methionine + Coproporphyrinogen III => 2 CO2 + 2 5'-Deoxyadenosine + 2 L-Methionine + Protoporphyrinogen IX  (cytosol)
   Genes: WP_073272425.1 or WP_073273302.1 or WP_084536034.1

62. O-Phospho-4-hydroxy-L-threonine:2-oxoglutarate aminotransferase (OHPBAT), EC 2.6.1.52
   L-Glutamate + 2-Oxo-3-hydroxy-4-phosphobutanoate <=> 2-Oxoglutarate + O-Phospho-4-hydroxy-L-threonine  (cytosol)
   Genes: WP_073271339.1

63. 4-Hydroxy-L-threonine synthase (4HTHRS), EC 4.2.3.1
   H2O + O-Phospho-4-hydroxy-L-threonine => 4-Hydroxy-L-threonine + Phosphate  (cytosol)
   Genes: WP_073271606.1

64. S-adenosylmethione:2-demthylmenaquinole methyltransferase (menaquinone 8) (AMMQLT8), EC 2.1.1.163
   2-Demethylmenaquinol 8 + S-Adenosyl-L-methionine => S-Adenosyl-L-homocysteine + H+ + Menaquinol 8  (cytosol)
   Genes: WP_073273755.1 or WP_073276629.1

65. 4-amino-2-methyl-5-phosphomethylpyrimidine synthetase (AMPMS)
   5-amino-1-(5-phospho-D-ribosyl)imidazole + H2O => 4-Amino-2-methyl-5-phosphomethylpyrimidine + 2 Formate + 4 H+  (cytosol)
   Genes: WP_073277207.1

66. Phosphomethylpyrimidine kinase (PMPK), EC 2.7.4.7
   4-Amino-2-methyl-5-phosphomethylpyrimidine + ATP => 2-Methyl-4-amino-5-hydroxymethylpyrimidine diphosphate + ADP  (cytosol)
   Genes: WP_073275558.1

67. 4-amino-2-methyl-5-phosphomethylpyrimidine synthetase (AMPMS2)
   5-amino-1-(5-phospho-D-ribosyl)imidazole + H2O + Nicotinamide adenine dinucleotide => 4-Amino-2-methyl-5-phosphomethylpyrimidine + 2 Formate + 3 H+ + Nicotinamide adenine dinucleotide - reduced  (cytosol)
   Genes: WP_073277207.1

68. Aspartate 1-decarboxylase (ASP1DC), EC 4.1.1.15
   L-Aspartate + H+ => Beta-Alanine + CO2  (cytosol)
   Genes: WP_073275856.1 or WP_084535850.1

69. Pantothenate synthase (PANTS), EC 6.3.2.1
   Beta-Alanine + ATP + (R)-Pantoate => AMP + H+ + (R)-Pantothenate + Diphosphate  (cytosol)
   Genes: WP_073276163.1

70. Pantothenate kinase (PNTK), EC 2.7.1.33
   ATP + (R)-Pantothenate => D-4'-Phosphopantothenate + ADP + H+  (cytosol)
   Genes: WP_073277477.1

71. Phosphopantothenate-cysteine ligase (PPNCL2), EC 6.3.2.5
   D-4'-Phosphopantothenate + CTP + L-Cysteine => N-((R)-4-Phosphopantothenoyl)-L-cysteine + CMP + H+ + Diphosphate  (cytosol)
   Genes: WP_073273861.1

72. Phosphopantothenoylcysteine decarboxylase (PPCDC), EC 4.1.1.36
   N-((R)-4-Phosphopantothenoyl)-L-cysteine + H+ => CO2 + Pantetheine 4'-phosphate  (cytosol)
   Genes: WP_073273861.1

73. Pantetheine-phosphate adenylyltransferase (PTPATi), EC 2.7.7.3
   ATP + H+ + Pantetheine 4'-phosphate => Dephospho-CoA + Diphosphate  (cytosol)
   Genes: WP_073273847.1

74. Dephospho-CoA kinase (DPCOAK), EC 2.7.1.24
   ATP + Dephospho-CoA => ADP + Coenzyme A + H+  (cytosol)
   Genes: WP_084535627.1

75. L-aspartate oxidase (ASPO3)
   L-Aspartate + Ubiquinone-8 => H+ + Iminoaspartate + Ubiquinol-8  (cytosol)
   Genes: WP_073271541.1

76. Quinolinate synthase (QULNS), EC 2.5.1.72
   Dihydroxyacetone phosphate + Iminoaspartate => 2 H2O + Phosphate + Quinolinate  (cytosol)
   Genes: WP_073275264.1

77. Nicotinate-nucleotide diphosphorylase (carboxylating) (NNDPR), EC 2.4.2.19
   2 H+ + 5-Phospho-alpha-D-ribose 1-diphosphate + Quinolinate => CO2 + Nicotinate D-ribonucleotide + Diphosphate  (cytosol)
   Genes: WP_073277743.1

78. L-aspartate oxidase (ASPO5), EC 1.5.99
   L-Aspartate + Fumarate => H+ + Iminoaspartate + Succinate  (cytosol)
   Genes: WP_073271541.1

79. L-aspartate oxidase (ASPO6), EC 1.4.3.16
   L-Aspartate + O2 => H+ + Hydrogen peroxide + Iminoaspartate  (cytosol)
   Genes: WP_073271541.1

80. Biotin synthase (ala-L producing) (BTS2)
   L-Cysteine + Dethiobiotin => L-Alanine + Biotin + 2 H+  (cytosol)
   Genes: WP_073275781.1

81. Biotin synthase (BTS4), EC 2.8.1.6
   S-Adenosyl-L-methionine + Dethiobiotin + Sulfur => Biotin + 5'-Deoxyadenosine + H+ + L-Methionine  (cytosol)
   Genes: WP_073275781.1

82. Cobinamide adenyltransferase (CBIAT), EC 2.5.1.17
   ATP + Cobinamide + H+ <=> Adenosyl cobinamide + Inorganic triphosphate  (cytosol)
   Genes: WP_073273327.1

83. Cob(I)alamin adenosyltransferase (CBLAT), EC 2.5.1.17
   ATP + Cob(I)alamin + H+ <=> Adenosylcobalamin + Inorganic triphosphate  (cytosol)
   Genes: WP_073273327.1

84. Cobinamide adenyltransferase (CBIAT_DELETE)
   ATP + Cobinamide + H2O => Adenosyl cobinamide + Phosphate + Diphosphate  (cytosol)
   Genes: WP_073273327.1

85. Cob(I)alamin adenosyltransferase (CBLAT_DELETE), EC 2.5.1.17
   ATP + Cob(I)alamin + H2O => Adenosylcobalamin + Phosphate + Diphosphate  (cytosol)
   Genes: WP_073273327.1

86. Chorismate pyruvate lyase (CHRPL), EC 4.1.3.40
   Chorismate => 4-Hydroxybenzoate + Pyruvate  (cytosol)
   Genes: WP_073273916.1

87. Hydroxybenzoate octaprenyltransferase (HBZOPT), EC 2.5.1.39
   4-Hydroxybenzoate + All-trans-Octaprenyl diphosphate => 3-Octaprenyl-4-hydroxybenzoate + Diphosphate  (cytosol)
   Genes: WP_084535879.1

88. Octaprenyl-hydroxybenzoate decarboxylase (OPHBDC), EC 4.1.1.98
   3-Octaprenyl-4-hydroxybenzoate + H+ => 2-Octaprenylphenol + CO2  (cytosol)
   Genes: WP_073276073.1

89. 2-Octaprenylphenol hydroxylase (OPHHX)
   2-Octaprenylphenol + 0.5 O2 => 2-Octaprenyl-6-hydroxyphenol  (cytosol)
   Genes: WP_073273751.1

90. Cyclic pyranopterin monophosphate synthase (CPMPS), EC 4.1.99.18
   GTP + H2O => Cyclic pyranopterin monophosphate + Diphosphate  (cytosol)
   Genes: WP_073272892.1 and WP_073272896.1

91. 3,4-Dihydroxy-2-butanone-4-phosphate synthase (DB4PS), EC 4.1.99.12
   D-Ribulose 5-phosphate => 3,4-dihydroxy-2-butanone 4-phosphate + Formate + H+  (cytosol)
   Genes: WP_073273276.1

92. Riboflavin synthase (RBFSa), EC 2.5.1.78
   4-(1-D-Ribitylamino)-5-aminouracil + 3,4-dihydroxy-2-butanone 4-phosphate => 6,7-Dimethyl-8-(1-D-ribityl)lumazine + 2 H2O + Phosphate  (cytosol)
   Genes: WP_073273274.1

93. Riboflavin synthase (RBFSb), EC 2.5.1.9
   2 6,7-Dimethyl-8-(1-D-ribityl)lumazine => 4-(1-D-Ribitylamino)-5-aminouracil + Riboflavin  (cytosol)
   Genes: WP_073273278.1

94. Riboflavin kinase (RBFK), EC 2.7.1.26
   ATP + Riboflavin => ADP + FMN + H+  (cytosol)
   Genes: WP_073276381.1 or WP_073277586.1

95. FMN adenylyltransferase (FMNAT), EC 2.7.7.2
   ATP + FMN + H+ => Flavin adenine dinucleotide oxidized + Diphosphate  (cytosol)
   Genes: WP_073277586.1

96. FMN reductase (FMNRx), EC 1.5.1.42
   FMN + H+ + Nicotinamide adenine dinucleotide - reduced => Reduced FMN + Nicotinamide adenine dinucleotide  (cytosol)
   Genes: WP_073270708.1

97. 1-hydroxy-2-methyl-2-(E)-butenyl 4-diphosphate reductase (dmpp) (DMPPS), EC 1.17.1.2
   H+ + 1-hydroxy-2-methyl-2-(E)-butenyl 4-diphosphate + Nicotinamide adenine dinucleotide - reduced => Dimethylallyl diphosphate + H2O + Nicotinamide adenine dinucleotide  (cytosol)
   Genes: WP_073271330.1

98. Dimethylallyltranstransferase (DMATT), EC 2.5.1.1
   Dimethylallyl diphosphate + Isopentenyl diphosphate => Geranyl diphosphate + Diphosphate  (cytosol)
   Genes: WP_073273249.1

99. Geranyltranstransferase (GRTT), EC 2.5.1.10
   Geranyl diphosphate + Isopentenyl diphosphate => Farnesyl diphosphate + Diphosphate  (cytosol)
   Genes: WP_073273249.1

100. Octaprenyl pyrophosphate synthase (OCTDPS), EC 2.5.1.90
   Farnesyl diphosphate + 5 Isopentenyl diphosphate => All-trans-Octaprenyl diphosphate + 5 Diphosphate  (cytosol)
   Genes: WP_073277568.1

101. 1,4-dihydroxy-2-naphthoate octaprenyltransferase (DHNAOT)
   1,4-Dihydroxy-2-naphthoate + All-trans-Octaprenyl diphosphate => 2-Demethylmenaquinone 8 + CO2 + H+ + Diphosphate  (cytosol)

102. S-adenosylmethione:2-demethylmenaquinone methyltransferase (AMMQT8_2)
   2-Demethylmenaquinone 8 + S-Adenosyl-L-methionine => S-Adenosyl-L-homocysteine + H+ + Menaquinone 8  (cytosol)
   Genes: WP_073270792.1 or WP_073273755.1

103. L-aspartate oxidase (ASPO4)
   L-Aspartate + Menaquinone 8 => H+ + Iminoaspartate + Menaquinol 8  (cytosol)
   Genes: WP_073271541.1

104. Undecaprenyl diphosphate synthase (UDCPDPS), EC 2.5.1, 2.5.1.31, 2.5.1.
   Farnesyl diphosphate + 8 Isopentenyl diphosphate => 8 Diphosphate + Undecaprenyl diphosphate  (cytosol)
   Genes: WP_073271685.1

105. Erythrose 4-phosphate dehydrogenase (E4PD), EC 1.2.1.72
   D-Erythrose 4-phosphate + H2O + Nicotinamide adenine dinucleotide <=> 4-Phospho-D-erythronate + 2 H+ + Nicotinamide adenine dinucleotide - reduced  (cytosol)
   Genes: WP_073270488.1 or WP_073276614.1

106. Erythronate 4-phosphate (4per) dehydrogenase (PERD), EC 1.1.1.290
   4-Phospho-D-erythronate + Nicotinamide adenine dinucleotide <=> H+ + Nicotinamide adenine dinucleotide - reduced + 2-Oxo-3-hydroxy-4-phosphobutanoate  (cytosol)
   Genes: WP_073277333.1

107. Glutathione hydralase (periplasmic) (GTHRDHpp), EC 3.4.19, 3.4.19.13
   Reduced glutathione + H2O => Cys-Gly + L-Glutamate  (periplasm)
   Genes: WP_084535959.1

108. GTP cyclohydrolase I (GTPCI), EC 3.5.4.16
   GTP + H2O => 2-Amino-4-hydroxy-6-(erythro-1,2,3-trihydroxypropyl)dihydropteridine triphosphate + Formate + H+  (cytosol)
   Genes: WP_073272038.1 or WP_084535852.1

109. Dihydroneopterin triphosphate pyrophosphatase (DNTPPA), EC 3.6.1.67
   2-Amino-4-hydroxy-6-(erythro-1,2,3-trihydroxypropyl)dihydropteridine triphosphate + H2O => Dihydroneopterin monophosphate + H+ + Diphosphate  (cytosol)
   Genes: WP_073272378.1 or WP_073277302.1 or WP_073277737.1 or WP_084536068.1

110. Dihydroneopterin monophosphate dephosphorylase (DNMPPA), EC 3.6.1.-
   Dihydroneopterin monophosphate + H2O => Dihydroneopterin + Phosphate  (cytosol)
   Genes: WP_073276931.1 or WP_073277302.1 or WP_073277737.1 or WP_084536068.1

111. Dihydroneopterin aldolase reversible (DHNPA2r), EC 4.1.2.25
   Dihydroneopterin <=> 6-hydroxymethyl dihydropterin + Glycolaldehyde  (cytosol)
   Genes: WP_073275644.1

112. 6-hydroxymethyl-dihydropterin pyrophosphokinase (HPPK2), EC 2.7.6.3
   6-hydroxymethyl dihydropterin + ATP => 6-hydroxymethyl-dihydropterin pyrophosphate + AMP + H+  (cytosol)
   Genes: WP_073272841.1 or WP_073275642.1

113. GTP cyclohydrolase II (25drapp) (GTPCII2), EC 3.5.4.25
   GTP + 3 H2O => 2,5-Diamino-6-(ribosylamino)-4-(3H)-pyrimidinone 5'-phosphate + Formate + 2 H+ + Diphosphate  (cytosol)
   Genes: WP_073273264.1

114. Diaminohydroxyphosphoribosylaminopryrimidine deaminase (25drapp) (DHPPDA2), EC 3.5.4.26
   2,5-Diamino-6-(ribosylamino)-4-(3H)-pyrimidinone 5'-phosphate + H+ + H2O => 5-Amino-6-(5'-phosphoribosylamino)uracil + Ammonium  (cytosol)

115. 5-amino-6-(5-phosphoribosylamino)uracil reductase (APRAUR), EC 1.1.1.193
   5-Amino-6-(5'-phosphoribosylamino)uracil + H+ + Nicotinamide adenine dinucleotide phosphate - reduced => 5-Amino-6-(5'-phosphoribitylamino)uracil + Nicotinamide adenine dinucleotide phosphate  (cytosol)
   Genes: WP_073273281.1

116. Pyrimidine phosphatase (PMDPHT), EC 3.1.3.-
   5-Amino-6-(5'-phosphoribitylamino)uracil + H2O => 4-(1-D-Ribitylamino)-5-aminouracil + Phosphate  (cytosol)
   Genes: WP_073273391.1

117. GTP diphosphokinase (GTPDPK), EC 2.7.6.5
   ATP + GTP => AMP + Guanosine 3'-diphosphate 5'-triphosphate + H+  (cytosol)
   Genes: WP_073271496.1

118. Guanosine 3'-diphosphate 5'-triphosphate 3'-diphosphatase (GDPTPDP), EC 3.1.7.2
   Guanosine 3'-diphosphate 5'-triphosphate + H2O => GTP + Diphosphate  (cytosol)
   Genes: WP_073271494.1

119. Guanosine-5'-triphosphate,3'-diphosphate diphosphatase (GTPDPDP), EC 3.6.1.40
   Guanosine 3'-diphosphate 5'-triphosphate + H2O => H+ + Phosphate + Guanosine 3',5'-bis(diphosphate)  (cytosol)
   Genes: WP_084535866.1

120. Guanosine-3',5'-bis(diphosphate) 3'-diphosphatase (PPGPPDP), EC 3.1.7.2
   H2O + Guanosine 3',5'-bis(diphosphate) => GDP + Diphosphate  (cytosol)
   Genes: WP_073271494.1 or WP_073273894.1

121. Hydroxymethylpyrimidine kinase (ATP) (HMPK1), EC 2.7.1.49
   4-Amino-5-hydroxymethyl-2-methylpyrimidine + ATP => 4-Amino-2-methyl-5-phosphomethylpyrimidine + ADP + H+  (cytosol)
   Genes: WP_073272580.1 or WP_073275558.1

122. 1-hydroxy-2-methyl-2-(E)-butenyl 4-diphosphate reductase (ipdp) (IPDPS), EC 1.17.1.2
   H+ + 1-hydroxy-2-methyl-2-(E)-butenyl 4-diphosphate + Nicotinamide adenine dinucleotide - reduced => H2O + Isopentenyl diphosphate + Nicotinamide adenine dinucleotide  (cytosol)
   Genes: WP_073271330.1 or WP_073277594.1

123. Lipoyl(octanoyl) transferase (LIPOCT)
   H+ + Octanoyl-ACP (n-C8:0ACP) => Acyl carrier protein + Octanoate (protein bound)  (cytosol)
   Genes: WP_073272763.1

124. 3-methyl-2-oxobutanoate hydroxymethyltransferase (MOHMT), EC 2.1.2.11
   3-Methyl-2-oxobutanoate + H2O + 5,10-Methylenetetrahydrofolate => 2-Dehydropantoate + 5,6,7,8-Tetrahydrofolate  (cytosol)
   Genes: WP_073272845.1

125. 2-dehydropantoate 2-reductase (DPR), EC 1.1.1.169
   2-Dehydropantoate + H+ + Nicotinamide adenine dinucleotide phosphate - reduced => Nicotinamide adenine dinucleotide phosphate + (R)-Pantoate  (cytosol)
   Genes: WP_073277652.1

126. NAD diphosphatase (NADDP), EC 3.6.1.9
   H2O + Nicotinamide adenine dinucleotide => AMP + 2 H+ + NMN  (cytosol)
   Genes: WP_073276959.1 or WP_073277077.1

127. Nicotinamide-nucleotide adenylyltransferase (NMNAT), EC 2.7.7.18
   ATP + H+ + NMN => Nicotinamide adenine dinucleotide + Diphosphate  (cytosol)
   Genes: WP_073272782.1

128. NAD kinase (NADK), EC 2.7.1.23
   ATP + Nicotinamide adenine dinucleotide => ADP + H+ + Nicotinamide adenine dinucleotide phosphate  (cytosol)
   Genes: WP_073270237.1

129. NAD nucleosidase (NADN), EC 3.5.1.-
   H2O + Nicotinamide adenine dinucleotide => ADPribose + H+ + Nicotinamide  (cytosol)

130. Nicotinamidase (NNAM), EC 3.5.1.19
   H2O + Nicotinamide => Nicotinate + Ammonium  (cytosol)
   Genes: WP_073270452.1

131. NAD synthase (nh3) (NADS1), EC 6.3.1.5
   ATP + Deamino-NAD+ + Ammonium => AMP + H+ + Nicotinamide adenine dinucleotide + Diphosphate  (cytosol)
   Genes: WP_073277624.1

132. Naphthoate synthase (NPHS), EC 4.1.3.36
   O-Succinylbenzoyl-CoA => Coenzyme A + 1,4-Dihydroxy-2-naphthoate  (cytosol)
   Genes: WP_073271450.1

133. Ribosylnicotinamide kinase (RNMK), EC 2.7.1.22
   ATP + N Ribosylnicotinamide C11H15N2O5 => ADP + H+ + NMN  (cytosol)
   Genes: WP_073273490.1

134. Tyrosine lyase (TYRL), EC 4.1.99.19
   S-Adenosyl-L-methionine + Nicotinamide adenine dinucleotide phosphate - reduced + L-Tyrosine => P-Cresol + 5'-Deoxyadenosine + Dehydroglycine + H+ + L-Methionine + Nicotinamide adenine dinucleotide phosphate  (cytosol)
   Genes: WP_073277212.1